Arginine biosynthesis - Haloterrigena salifodinae
KEGG pathway hsal00220
Organism: Haloterrigena salifodinae (Prokaryotes > Archaea > Methanobacteriota > Haloterrigena)
Genes are placed on KEGG's reference pathway by orthology. The organism may not use every step.
Class: Metabolism > Amino acid metabolism

## Ornithine biosynthesis, mediated by LysW, glutamate => ornithine (module M00763, complete in this genome)
Step 1: L-Glutamate => LysW-L-glutamate. L-Glutamate + alpha-Aminoadipate carrier protein LysW + ATP <=> LysW-L-glutamate + ADP + Orthophosphate (R10929, EC 6.3.2.60). Catalysed by glutamate---[amino group carrier protein] ligase: lysX (JMJ58_07535).
Step 2: LysW-L-glutamate => LysW-L-glutamyl 5-phosphate. LysW-L-glutamate + ATP <=> LysW-L-glutamyl 5-phosphate + ADP (R10930, EC 2.7.2.19). Catalysed by [amino group carrier protein]-L-2-aminoadipate/L-glutamate 6-kinase: JMJ58_07545.
Step 3: LysW-L-glutamyl 5-phosphate => LysW-L-glutamate 5-semialdehyde. LysW-L-glutamyl 5-phosphate + NADPH + H+ <=> LysW-L-glutamate 5-semialdehyde + NADP+ + Orthophosphate (R10931, EC 1.2.1.106). Catalysed by [amino group carrier protein]-6-phospho-L-2-aminoadipate/5-phospho-L-glutamate reductase: JMJ58_07540.
Step 4: LysW-L-glutamate 5-semialdehyde => LysW-L-ornithine. LysW-L-glutamate 5-semialdehyde + L-Glutamate <=> LysW-L-ornithine + 2-Oxoglutarate (R10932, EC 2.6.1.-). Catalysed by [amino-group carrier protein]-gamma-(L-lysyl/L-ornithyl)-L-glutamate aminotransferase: JMJ58_07550.
Step 5: LysW-L-ornithine => L-Ornithine. LysW-L-ornithine + H2O <=> L-Ornithine + alpha-Aminoadipate carrier protein LysW (R10933, EC 3.5.1.132). Catalysed by [amino group carrier protein]-lysine/ornithine hydrolase: JMJ58_07555.

## Arginine biosynthesis, ornithine => arginine (module M00844, complete in this genome)
Step 1: Carbamoyl phosphate + L-Ornithine => L-Citrulline. Carbamoyl phosphate + L-Ornithine <=> Orthophosphate + L-Citrulline (R01398, EC 2.1.3.3). Catalysed by ornithine carbamoyltransferase: argF (JMJ58_07560).
Step 2: L-Citrulline + L-Aspartate => N-(L-Arginino)succinate. ATP + L-Citrulline + L-Aspartate <=> AMP + Diphosphate + N-(L-Arginino)succinate (R01954, EC 6.3.4.5). Catalysed by argininosuccinate synthase: JMJ58_07520.
Step 3: N-(L-Arginino)succinate => L-Arginine + Fumarate. N-(L-Arginino)succinate <=> Fumarate + L-Arginine (R01086, EC 4.3.2.1). Catalysed by argininosuccinate lyase: argH (JMJ58_07525).

## Ornithine-ammonia cycle (module M00978, partly present)
Step 1: Ammonia => L-Glutamine. ATP + L-Glutamate + Ammonia <=> ADP + Orthophosphate + L-Glutamine (R00253, EC 6.3.1.2). Catalysed by glutamine synthetase: glnA (JMJ58_13310), glnA (JMJ58_22220).
Step 2: L-Glutamine => Carbamoyl phosphate. 2 ATP + L-Glutamine + HCO3- + H2O <=> 2 ADP + Orthophosphate + L-Glutamate + Carbamoyl phosphate (R00575, EC 6.3.5.5). Catalysed by carbamoyl-phosphate synthase large subunit: carB (JMJ58_11960); carbamoyl-phosphate synthase small subunit: carA (JMJ58_05025).
Step 3: Carbamoyl phosphate => L-Citrulline. Reaction R01398 (argF), as in step 1 of module M00844.
Step 4: L-Citrulline => N-(L-Arginino)succinate. Reaction R01954 (JMJ58_07520), as in step 2 of module M00844.
Step 5: N-(L-Arginino)succinate => L-Arginine. Reaction R01086 (argH), as in step 3 of module M00844.
Step 6: L-Arginine => CO2 + Ammonia. Reaction R13308. No gene is listed for this step.

## Further reactions
N-Acetyl-L-citrulline => L-Citrulline. N-Acetyl-L-citrulline + H2O <=> Acetate + L-Citrulline (R09107, EC 3.5.1.16). Catalysed by acetylornithine deacetylase: JMJ58_10780.
N-Acetylornithine => L-Ornithine. N-Acetylornithine + H2O <=> Acetate + L-Ornithine (R00669, EC 3.5.1.16). Catalysed by acetylornithine deacetylase: JMJ58_10780.
L-Arginine => L-Ornithine + Urea. L-Arginine + H2O <=> L-Ornithine + Urea (R00551, EC 3.5.3.1). Catalysed by arginase: rocF (JMJ58_03385), rocF (JMJ58_17545).
L-Glutamate <=> Ammonia. L-Glutamate + NAD+ + H2O <=> 2-Oxoglutarate + Ammonia + NADH + H+ (R00243, EC 1.4.1.3). Catalysed by glutamate dehydrogenase (NAD(P)+): JMJ58_02130, JMJ58_02880, JMJ58_02905, JMJ58_03380, JMJ58_13725, JMJ58_14385, JMJ58_21440.
L-Glutamate <=> Ammonia. L-Glutamate + NADP+ + H2O <=> 2-Oxoglutarate + Ammonia + NADPH + H+ (R00248, EC 1.4.1.3). Catalysed by glutamate dehydrogenase (NAD(P)+): JMJ58_02130, JMJ58_02880, JMJ58_02905, JMJ58_03380, JMJ58_13725, JMJ58_14385, JMJ58_21440.
L-Glutamine => Ammonia. L-Glutamine + H2O <=> L-Glutamate + Ammonia (R00256, EC 3.5.1.2, 6.3.5.5). Catalysed by carbamoyl-phosphate synthase large subunit: carB; carbamoyl-phosphate synthase small subunit: carA; phosphoribosylformylglycinamidine synthase subunit PurQ / glutaminase: purQ (JMJ58_05815).
Urea => Ammonia + HCO3-. Urea + 2 H2O <=> HCO3- + 2 Ammonia (R13420, EC 3.5.1.5). Catalysed by urease subunit alpha: ureC (JMJ58_00880); urease subunit beta: JMJ58_00875; urease subunit gamma: JMJ58_00885.
2-Oxoglutarate => L-Glutamate. L-Aspartate + 2-Oxoglutarate <=> Oxaloacetate + L-Glutamate (R00355, EC 2.6.1.1). Catalysed by aspartate aminotransferase: JMJ58_02820, JMJ58_03130, JMJ58_19035.

## Modules complete in this genome
Ornithine biosynthesis, mediated by LysW, glutamate => ornithine (M00763)
Arginine biosynthesis, ornithine => arginine (M00844)
